indole-3-acetate activation I

Organism: Olea europaea var. sylvestris
Source: Oeuropaea_sylvestrisCyc enzyme list, placed on PMN pathways by enzyme name (computationally predicted pathway/genome database)

Reactions in order:
1. indole-3-acetyl-L-leucine + H2O => (indol-3-yl)acetate + L-leucine (EC 3.5.1; RXN-2982)
   enzyme: indole-3-acetyl-L-leucine hydrolase, encoded by Oeu009302.1
2. indole-3-acetyl-L-alanine + H2O => (indol-3-yl)acetate + L-alanine (EC 3.5.1; RXN-2981)
   enzyme: indole-3-acetyl-L-alanine hydrolase, encoded by Oeu026155.1, Oeu040411.1

Genes (3): Oeu009302.1, Oeu026155.1, Oeu040411.1

Identifier: PWY-1822
Synonyms: IAA biosynthesis from amide-conjugates; IAA biosynthesis from conjugates; IAA deconjugation; indole-3-acetic acid biosynthesis from conjugates; indole-3-acetic acid biosynthesis from amide-conjugates; IAA activation I
Pathway class: Metabolite Activation
Evidence in the reference record: experimental
References: PMID 7792599, 10072397

Summary (from the reference record of this pathway):
In addition to de novo synthesis, IAA could be released from its conjugates. In Arabidopsis, the naturally occurring IAA amide conjugates, IAA-leu and IAA-ala have been reported hydrolyzed to release free IAA.
